Organism: Parafilimonas terrae. Proteins placed by automatic annotation (unreviewed entries).

Sub-pathway: L-histidine from 5-phospho-alpha-D-ribose 1-diphosphate
Step 1 of 9: ATP phosphoribosyltransferase (EC 2.4.2.17). Genes: hisG (SAMN05444277_101788, A0A1I5SJM2)
  1-(5-phospho-beta-D-ribosyl)-ATP + diphosphate = 5-phospho-alpha-D-ribose 1-diphosphate + ATP [RHEA:18473]
Step 3 of 9: phosphoribosyl-AMP cyclohydrolase (EC 3.5.4.19); phosphoribosyl-ATP diphosphatase (EC 3.6.1.31). Genes: hisI (SAMN05444277_101795, A0A1I5SJK0)
  1-(5-phospho-beta-D-ribosyl)-5'-AMP + H2O = 1-(5-phospho-beta-D-ribosyl)-5-[(5-phospho-beta-D-ribosylamino)methylideneamino]imidazole-4-carboxamide [RHEA:20049]
  1-(5-phospho-beta-D-ribosyl)-ATP + H2O = 1-(5-phospho-beta-D-ribosyl)-5'-AMP + diphosphate + H(+) [RHEA:22828]
Step 4 of 9: 1-(5-phosphoribosyl)-5-[(5-phosphoribosylamino)methylideneamino]imidazole-4-carboxamide isomerase (EC 5.3.1.16). Genes: hisA (SAMN05444277_101793, A0A1I5SJB9)
  1-(5-phospho-beta-D-ribosyl)-5-[(5-phospho-beta-D-ribosylamino)methylideneamino]imidazole-4-carboxamide = 5-[(5-phospho-1-deoxy-D-ribulos-1-ylimino)methylamino]-1-(5-phospho-beta-D-ribosyl)imidazole-4-carboxamide [RHEA:15469]
Step 5 of 9: imidazole glycerol-phosphate synthase (EC 4.3.2.10). Genes: hisF (SAMN05444277_101794, A0A1I5SJN7)
  5-[(5-phospho-1-deoxy-D-ribulos-1-ylimino)methylamino]-1-(5-phospho-beta-D-ribosyl)imidazole-4-carboxamide + L-glutamine = D-erythro-1-(imidazol-4-yl)glycerol 3-phosphate + 5-amino-1-(5-phospho-beta-D-ribosyl)imidazole-4-carboxamide + L-glutamate + H(+) [RHEA:24793]
Step 5 of 9: imidazole glycerol-phosphate synthase (EC 4.3.2.10); glutaminase (EC 3.5.1.2). Genes: hisH (SAMN05444277_101792, A0A1I5SJI9)
  5-[(5-phospho-1-deoxy-D-ribulos-1-ylimino)methylamino]-1-(5-phospho-beta-D-ribosyl)imidazole-4-carboxamide + L-glutamine = D-erythro-1-(imidazol-4-yl)glycerol 3-phosphate + 5-amino-1-(5-phospho-beta-D-ribosyl)imidazole-4-carboxamide + L-glutamate + H(+) [RHEA:24793]
  L-glutamine + H2O = L-glutamate + NH4(+) [RHEA:15889]
Step 6 of 9: imidazoleglycerol-phosphate dehydratase (EC 4.2.1.19); histidinol-phosphatase (EC 3.1.3.15). Genes: hisB (SAMN05444277_101791, A0A1I5SJ72)
  D-erythro-1-(imidazol-4-yl)glycerol 3-phosphate = 3-(imidazol-4-yl)-2-oxopropyl phosphate + H2O [RHEA:11040]
  L-histidinol phosphate + H2O = L-histidinol + phosphate [RHEA:14465]
Step 7 of 9: histidinol-phosphate transaminase (EC 2.6.1.9). Genes: hisC (SAMN05444277_101790, A0A1I5SJ45)
  L-histidinol phosphate + 2-oxoglutarate = 3-(imidazol-4-yl)-2-oxopropyl phosphate + L-glutamate [RHEA:23744]
Step 9 of 9: histidinol dehydrogenase (EC 1.1.1.23). Genes: hisD (SAMN05444277_101789, A0A1I5SJ52)
  L-histidinol + 2 NAD(+) + H2O = L-histidine + 2 NADH + 3 H(+) [RHEA:20641]

Pathway: L-histidine biosynthesis (amino-acid biosynthesis) in Parafilimonas terrae.
